Organism: Diploscapter pachys. Proteins placed by automatic annotation (unreviewed entries).

Sub-pathway: S-methyl-5-thio-alpha-D-ribose 1-phosphate from S-methyl-5'-thioadenosine (phosphorylase route)
Step 1 of 1: S-methyl-5'-thioadenosine phosphorylase (EC 2.4.2.28). Genes: WR25_16031 (A0A2A2JA24), WR25_20115 (A0A2A2LZF4), WR25_26611 (A0A2A2M3J9)
  S-methyl-5'-thioadenosine + phosphate = 5-(methylsulfanyl)-alpha-D-ribose 1-phosphate + adenine [RHEA:11852]

Sub-pathway: L-methionine from S-methyl-5-thio-alpha-D-ribose 1-phosphate
Step 1 of 6: S-methyl-5-thioribose-1-phosphate isomerase (EC 5.3.1.23). Genes: WR25_20382 (A0A2A2J660)
  5-(methylsulfanyl)-alpha-D-ribose 1-phosphate = 5-(methylsulfanyl)-D-ribulose 1-phosphate [RHEA:19989]
Step 3 of 6: acireductone synthase (EC 3.1.3.77). Genes: WR25_05782 (A0A2A2K552), WR25_01553 (A0A2A2K5N3)
  5-methylsulfanyl-2,3-dioxopentyl phosphate + H2O = 1,2-dihydroxy-5-(methylsulfanyl)pent-1-en-3-one + phosphate [RHEA:21700]
Step 5 of 6: acireductone dioxygenase (Fe(2+)-requiring) (EC 1.13.11.54); acireductone dioxygenase (Ni(2+)-requiring) (EC 1.13.11.53). Genes: WR25_11778 (A0A2A2J9E8)
  1,2-dihydroxy-5-(methylsulfanyl)pent-1-en-3-one + O2 = 4-methylsulfanyl-2-oxobutanoate + formate + 2 H(+) [RHEA:24504]
  1,2-dihydroxy-5-(methylsulfanyl)pent-1-en-3-one + O2 = 3-(methylsulfanyl)propanoate + CO + formate + 2 H(+) [RHEA:14161]

Pathway: L-methionine biosynthesis via salvage pathway (amino-acid biosynthesis) in Diploscapter pachys.
